Organism: Acidothermus cellulolyticus 11B. Proteins placed by automatic annotation (unreviewed entries).

Sub-pathway: L-tryptophan from chorismate
Step 1 of 5: anthranilate synthase (EC 4.1.3.27). Genes: trpE (Acel_1071, A0LTT3)
  chorismate + L-glutamine = anthranilate + pyruvate + L-glutamate + H(+) [RHEA:21732]
Step 4 of 5: indole-3-glycerol-phosphate synthase (EC 4.1.1.48). Genes: trpC (Acel_1073, A0LTT5)
  1-(2-carboxyphenylamino)-1-deoxy-D-ribulose 5-phosphate + H(+) = (1S,2R)-1-C-(indol-3-yl)glycerol 3-phosphate + CO2 + H2O [RHEA:23476]
Step 5 of 5: tryptophan synthase (EC 4.2.1.20). Genes: trpB (Acel_1074, A0LTT6)
  (1S,2R)-1-C-(indol-3-yl)glycerol 3-phosphate + L-serine = D-glyceraldehyde 3-phosphate + L-tryptophan + H2O [RHEA:10532]

Pathway: L-tryptophan biosynthesis (amino-acid biosynthesis) in Acidothermus cellulolyticus 11B.
